# Carbohydrate metabolism > sucrose metabolism > biosynthesis > cytosolic phosphoglucose isomerase

Organism: Citrus clementina
Source: MapMan bin assignment (PLAZA 5.0)

Genes assigned to this bin (1):
- LOC18041337 (glucose-6-phosphate isomerase, cytosolic 2B)

Identifier: 3.1.2.4
Parent bin: Carbohydrate metabolism > sucrose metabolism > biosynthesis
